FMN biosynthesis in Helcobacillus massiliensis

Class: Cofactor biosynthesis. Proteins placed by automatic annotation (unreviewed entries).

Sub-pathway: FMN from riboflavin (ATP route)
Step 1 of 1: riboflavin kinase (EC 2.7.1.26); FAD synthase (EC 2.7.7.2). Genes: FHX50_000041 (A0A839QMT6)
  riboflavin + ATP = FMN + ADP + H(+) [RHEA:14357]
  FMN + ATP + H(+) = FAD + diphosphate [RHEA:17237]
